Chorismate biosynthesis in Paenirhizobium selenitireducens ATCC BAA-1503

Class: Metabolic intermediate biosynthesis. Proteins placed by automatic annotation (unreviewed entries).

Sub-pathway: chorismate from D-erythrose 4-phosphate and phosphoenolpyruvate
Step 2 of 7: 3-dehydroquinate synthase (EC 4.2.3.4). Genes: aroB (RHIZ70_3461, A0A376AK21)
  7-phospho-2-dehydro-3-deoxy-D-arabino-heptonate = 3-dehydroquinate + phosphate [RHEA:21968]
Step 3 of 7: 3-dehydroquinate dehydratase (EC 4.2.1.10). Genes: aroQ (RHIZ70_582, A0A376AAR6), aroQ (RHIZ70_1656, A0A376ADY0)
  3-dehydroquinate = 3-dehydroshikimate + H2O [RHEA:21096]
Step 4 of 7: shikimate dehydrogenase (NADP(+)) (EC 1.1.1.25). Genes: aroE (RHIZ70_4472, A0A376ALX9)
  shikimate + NADP(+) = 3-dehydroshikimate + NADPH + H(+) [RHEA:17737]
Step 5 of 7: shikimate kinase (EC 2.7.1.71). Genes: aroK (RHIZ70_3462, A0A376AJ28)
  shikimate + ATP = 3-phosphoshikimate + ADP + H(+) [RHEA:13121]
Step 6 of 7: 3-phosphoshikimate 1-carboxyvinyltransferase (EC 2.5.1.19). Genes: aroA (RHIZ70_1, A0A376AA09)
  3-phosphoshikimate + phosphoenolpyruvate = 5-O-(1-carboxyvinyl)-3-phosphoshikimate + phosphate [RHEA:21256]
Step 7 of 7: chorismate synthase (EC 4.2.3.5). Genes: aroC (RHIZ70_4059, A0A376AKL3)
  5-O-(1-carboxyvinyl)-3-phosphoshikimate = chorismate + phosphate [RHEA:21020]
